Organism: Helianthus annuus
Source: MapMan bin assignment (PLAZA 5.0)

Genes assigned to this bin (4):
HanXRQChr11g0323121 HanXRQChr12g0373021 HanXRQChr12g0379921 HanXRQChr15g0472601

MapMan bin: External stimuli response > virus > tobamovirus multiplication > small GTPase (ARL8)
Identifier: 26.11.2.4
Parent bin: External stimuli response > virus > tobamovirus multiplication
